NAD Metabolism in Thermovenabulum gondwanense R270
Subsystem of EMBL GEMs Thermovenabulum gondwanense R270, a genome-scale metabolic model of Thermovenabulum gondwanense R270. It holds 6 reactions and 4 genes.
The model file names no subsystems; reactions are grouped by the subsystem or pathway that their identifiers have in BiGG, VMH, KEGG or MetaCyc, so a group may be only a fragment of its pathway.

1. Nicotinate-mononucleotide adenylyltransferase (NADS2), EC 6.3.5.1
   ATP + Deamino-NAD+ + L-Glutamine + H2O → AMP + L-Glutamate + H+ + Nicotinamide adenine dinucleotide + Diphosphate  (cytosol)
   Genes: WP_068747467.1 or WP_068749319.1

2. Nicotinamide ribonucleotide phosphohydrolase (NMNHYD), EC 3.1.3.5
   H2O + NMN → Phosphate + N Ribosylnicotinamide C11H15N2O5  (cytosol)
   Genes: WP_068749046.1

3. Purine nucleoside phosphorylase (PNP), EC 2.4.2.1
   Phosphate + N Ribosylnicotinamide C11H15N2O5 ⇌ H+ + Nicotinamide + Alpha-D-Ribose 1-phosphate  (cytosol)
   Genes: WP_068748263.1

4. Nucleotide phosphatase (NP1), EC 2.4.2.1
   H+ + Nicotinate + Alpha-D-Ribose 1-phosphate → Phosphate + Nicotinate D-ribonucleoside  (cytosol)
   Genes: WP_068748263.1

5. Nicotinate D-ribonucleotide synthase (ATP) (NICRNS), EC 2.7.1.173
   ATP + Nicotinate D-ribonucleoside → ADP + H+ + Nicotinate D-ribonucleotide  (cytosol)

6. 5'-nucleotidase (NT5C), EC 3.1.3.5
   H2O + Nicotinate D-ribonucleotide → Phosphate + Nicotinate D-ribonucleoside  (cytosol)
   Genes: WP_068749046.1

Genes: WP_068747467.1, WP_068749319.1, WP_068749046.1, WP_068748263.1